ethylene biosynthesis III (microbes) in Pylaiella littoralis
Subsystem of 16bestgem Pylaiella littoralis, a genome-scale metabolic model of Pylaiella littoralis. It holds 6 reactions and 14 genes.

1. NADH:Fe2+ oxidoreductase
   2 a siderophore-bound Fe(III) + NADH -> 2 a siderophore-bound Fe(II) + NAD+ + H+  (cytosol)
   Genes: (P_littoralis_Contig298_13_1) or (P_littoralis_Contig828_1_3) or (P_littoralis_Contig847_4_2 and P_littoralis_Contig1080_9_7) or (P_littoralis_Contig679_2_3) or (P_littoralis_Contig390_34_9 and P_littoralis_Contig679_2_3) or (P_littoralis_Contig390_34_9)

2. RXN-14960
   a siderophore-bound Fe(II) + H+ -> a siderophore + Fe2+  (cytosol)

3. Fenton reaction
   hydrogen peroxide + Fe2+ -> hydroxyl radical + OH- + Fe3+  (cytosol)

4. RXN-12539
   4-(methylsulfanyl)-2-oxobutanoate + hydroxyl radical -> ethene + methanethiol + 2 CO2  (cytosol)

5. RXN-12541
   2 dioxygen + 2 Fe2+ -> 2 superoxide + 2 Fe3+  (cytosol)

6. Superoxide:superoxide oxidoreductase
   2 superoxide + 2 H+ -> hydrogen peroxide + dioxygen  (cytosol)
   Genes: (P_littoralis_Contig489_20_1) or (P_littoralis_Contig1_299_1) or (P_littoralis_Contig149_59_3) or (P_littoralis_Contig126_29_1) or (P_littoralis_Contig613_43_2) or (P_littoralis_Contig211_9_1) or (P_littoralis_Contig255_19_1) or (P_littoralis_Contig1_299_1 and P_littoralis_Contig489_20_1) or (P_littoralis_Contig81_43_3)